5-phospho-alpha-D-ribose 1-diphosphate biosynthesis in Sphingobium xenophagum

Class: Metabolic intermediate biosynthesis. Proteins placed by automatic annotation (unreviewed entries).

Sub-pathway: 5-phospho-alpha-D-ribose 1-diphosphate from D-ribose 5-phosphate (route I)
Step 1 of 1: ribose-phosphate diphosphokinase (EC 2.7.6.1). Genes: prs (MBESOW_P3206, A0A249MQU0)
  D-ribose 5-phosphate + ATP = 5-phospho-alpha-D-ribose 1-diphosphate + AMP + H(+) [RHEA:15609]
